One subsystem of AGORA2 Clostridiales sp 1 7 47FAA, a genome-scale metabolic model of Clostridiales sp 1 7 47FAA, version 2.01: 6 reactions and 12 genes.

- S-Adenosyl-L-methionine + NADPH + L-tyrosine ⇌ 5-Deoxyadenosine + H+ + Iminoglycine + L-methionine + NADP+ + p-Cresol in the cytosol. 2-iminoacetate synthase, encoded by 457421.5.3778.peg.
- 3-Hydroxyphenylacetate + H+ + NADH + O2 → (3,4-dihydroxyphenyl)acetate + H2O + NAD+ in the cytosol. 3-Hydroxyphenylacetate,NADH:oxygen oxidoreductase (3-hydroxylating) (EC 1.14.13.3), encoded by 457421.5.peg.4411 and 457421.5.peg.4412. MetaNetX MNXR15304.
- 4-hydroxyphenylacetate + H+ + NADH + O2 → (3,4-dihydroxyphenyl)acetate + H2O + NAD+ in the cytosol. 4-hydroxyphenylacetate,nadh[c]:oxygen oxidoreductase (3-hydroxylating) (EC 1.14.13.3), encoded by 457421.5.peg.4411 and 457421.5.peg.4412. MetaNetX MNXR72011.
- NAD+ + Prephenate → 3-(4-hydroxyphenyl)pyruvate + CO2 + NADH in the cytosol. prephenate dehydrogenase (EC 1.3.1.12), encoded by 457421.5.1747_15.peg. MetaNetX MNXR4402.
- 2-Oxoglutarate + L-tyrosine ⇌ 3-(4-hydroxyphenyl)pyruvate + L-glutamate in the cytosol. Tyrosine Transaminase (EC 2.6.1.1, 2.6.1.5, 2.6.1.57, 2.6.1.9), encoded by 457421.5.2319_21.peg or 457421.5.4082_21.peg or 457421.5.4268_21.peg or 457421.5.4860_16_21.peg or 457421.5.4860_16_21.peg or 457421.5.4861_20.peg or 457421.5.5459_21.peg or 457421.5.5487_21.peg. KEGG R00734; MetaNetX MNXR105000.
- NADP+ + Prephenate → 3-(4-hydroxyphenyl)pyruvate + CO2 + NADPH in the cytosol. PrephenateNADP+ oxidoreductase(decarboxylating) (EC 1.3.1.13), encoded by 457421.5.peg.1747. MetaNetX MNXR4403.

Subsystem: Tyrosine metabolism